Pentose phosphate pathway in Kluyvera cryocrescens

Class: Carbohydrate degradation. Proteins placed by automatic annotation (unreviewed entries).

Sub-pathway: D-ribulose 5-phosphate from D-glucose 6-phosphate (oxidative stage)
Step 1 of 3: glucose-6-phosphate dehydrogenase (NADP(+)) (EC 1.1.1.49); glucose-6-phosphate dehydrogenase [NAD(P)(+)] (EC 1.1.1.363). Genes: zwf (NCTC12993_00336, A0A2X3EA81)
  D-glucose 6-phosphate + NADP(+) = 6-phospho-D-glucono-1,5-lactone + NADPH + H(+) [RHEA:15841]
Step 2 of 3: 6-phosphogluconolactonase (EC 3.1.1.31). Genes: pgl (NCTC12993_06726, A0A485CN78)
  6-phospho-D-glucono-1,5-lactone + H2O = 6-phospho-D-gluconate + H(+) [RHEA:12556]
Step 3 of 3: phosphogluconate dehydrogenase (NADP(+)-dependent, decarboxylating) (EC 1.1.1.44). Genes: gnd_2 (NCTC12993_05421, A0A485BWG8)
  6-phospho-D-gluconate + NADP(+) = D-ribulose 5-phosphate + CO2 + NADPH [RHEA:10116]

Not placed at a step:
Other members. Genes: talB_1 (NCTC12993_01037, A0A485AAD1), talA (NCTC12993_01036, A0A485ACI3), talB_2 (NCTC12993_04588, A0A485BDG9), tal (NCTC12993_04587, A0A485BG31)
